Path2Models BMID000000141350: D-Glutamine and D-glutamate metabolism
Organism: Serratia sp. AS12
7 reactions and 26 genes.
The model assigns no subsystems; reactions are grouped by the KEGG pathway of their KEGG reaction, so a group may be only a fragment of its pathway. Arrows are two-way because the pipeline did not curate directions.

reaction | equation | compartment | EC | gene rule | PMID
MNXR32746_i: L-Glutamine amidohydrolase | H2O + L-glutamine zwitterion <-> NH4(+) + L-glutamate | intracellular | 1.4.1.13, 1.4.7.1, 3.5.1.2, 3.5.1.38, 4.3.3.6, 6.3.5.4, 6.3.5.5 | SerAS12_4243 or SerAS12_4967 or MetaCyc_GH4I_677_MONOMER or MetaCyc_GH4I_1242_MONOMER or MetaCyc_GH4I_1540_MONOMER or MetaCyc_GH4I_4337_MONOMER or MetaCyc_GH4I_4547_MONOMER or MetaCyc_GH4I_4548_MONOMER | -
MNXR32818_i: L-glutamate:NAD+ oxidoreductase (deaminating) | H2O + NAD(+) + L-glutamate <-> H(+) + NADH(2-) + NH4(+) + 2-oxoglutarate | intracellular | 1.4.1.2, 1.4.1.3, 1.4.1.4 | SerAS12_2454 or SerAS12_4794 or SerAS12_1700 or SerAS12_4450 or SerAS12_4451 | -
MNXR33333_i: L-Glutamate:NADP+ oxidoreductase (deaminating) | H2O + NADP(+) + L-glutamate <-> H(+) + NH4(+) + 2-oxoglutarate + NADPH | intracellular | 1.4.1.13, 1.4.1.2, 1.4.1.3, 1.4.1.4 | SerAS12_2454 or SerAS12_4794 or SerAS12_1700 or SerAS12_4450 or SerAS12_4451 or MetaCyc_GH4I_1540_MONOMER or MetaCyc_GH4I_4548_MONOMER or MetaCyc_GH4I_4897_MONOMER or MetaCyc_GH4I_2519_MONOMER | -
MNXR6613_i: D-Glutamine amidohydrolase | NH4(+) + D-glutamate <-> D-glutamine + H2O | intracellular | 3.5.1.2, 3.5.1.35, 3.5.1.38 | SerAS12_4243 | -
MNXR31606_i: glutamate racemase | L-glutamate <-> D-glutamate | intracellular | 5.1.1.3 | SerAS12_4864 or MetaCyc_GH4I_940_MONOMER or MetaCyc_GH4I_941_MONOMER or MetaCyc_GH4I_4371_MONOMER or MetaCyc_GH4I_4372_MONOMER or MetaCyc_GH4I_4974_MONOMER | -
MNXR5205_i: UDP-N-acetylmuramoyl-L-alanine:D-glutamate ligase(ADP-forming) | H(+) + ADP + phosphate + UDP-N-acetylmuramoyl-L-alanyl-D-glutamate(4-) <-> UDP-N-acetylmuramoyl-L-alaninate(3-) + ATP + D-glutamate | intracellular | 6.3.2.9 | SerAS12_0693 or MetaCyc_GH4I_723_MONOMER | -
MNXR55986_i: UDP-N-acetylmuramate:L-alanine ligase (ADP-forming) | H(+) + UDP-N-acetylmuramoyl-L-alaninate(3-) + ADP + phosphate <-> ATP + L-alanine zwitterion + UDP-N-acetyl-alpha-D-muramate | intracellular | 6.3.2.8 | SerAS12_0696 or MetaCyc_GH4I_429_MONOMER or MetaCyc_GH4I_726_MONOMER | -